NAD biosynthesis in Candidatus Formimonas warabiya DCMF

Genome GCF_002777255.1 (Clostridia); 7 of 9 orthologous groups present.

- NadB, Aspartate oxidase (COG0029; EC 1.4.3.16): DCMF_RS09485 (WP_148134210.1, 550 aa), DCMF_RS09505 (WP_148134214.1, 543 aa), DCMF_RS10415 (WP_148134371.1, 546 aa), DCMF_RS21660 (WP_236860087.1, 514 aa)
  L-aspartate + O2 = iminosuccinate + H2O2
- NadA, Quinolinate synthase (COG0379; EC 2.5.1.72): DCMF_RS21655 (WP_148136354.1, 316 aa)
  iminosuccinate + dihydroxyacetone phosphate = quinolinate + phosphate + 2 H2O + H(+)
- NadC, Nicotinate-nucleotide pyrophosphorylase (COG0157; EC 2.4.2.19): DCMF_RS13190 (WP_148134839.1, 282 aa), DCMF_RS21665 (WP_148136356.1, 281 aa)
  nicotinate beta-D-ribonucleotide + CO2 + diphosphate = quinolinate + 5-phospho-alpha-D-ribose 1-diphosphate + 2 H(+)
- PncB, Nicotinate phosphoribosyltransferase (COG1488; EC 6.3.4.21): DCMF_RS05330 (WP_148133465.1, 480 aa)
  5-phospho-alpha-D-ribose 1-diphosphate + nicotinate + ATP + H2O = nicotinate beta-D-ribonucleotide + ADP + phosphate + diphosphate
- NadD, Nicotinate mononucleotide adenylyltransferase (COG1057; EC 2.7.7.18): DCMF_RS01865 (WP_236860164.1, 1634 aa), DCMF_RS12415 (WP_148134724.1, 207 aa)
  nicotinate beta-D-ribonucleotide + ATP + H(+) = deamido-NAD(+) + diphosphate
- NadE, NAD+ synthase (COG0171; EC 6.3.1.5): DCMF_RS23170 (WP_257790932.1, 633 aa)
  deamido-NAD(+) + NH4(+) + ATP = AMP + diphosphate + NAD(+) + H(+)
- PncC, Nicotinamide mononucleotide deamidase (COG1546; EC 3.5.1.42): DCMF_RS05010 (WP_148133407.1, 163 aa)
  beta-nicotinamide D-ribonucleotide + H2O = nicotinate beta-D-ribonucleotide + NH4(+)
Not found in this genome: NadR (COG1056), NadR3 (COG3172)
